Root angle formation: elongation and curvature response

Organism: Musa acuminata
Source: Plant Reactome R-MAC-9916190; GO: gravitropism (GO:0009630)

Inferred computationally, by protein orthology, from the curated rice pathway; names of forms and residue numbers follow that pathway's proteins.

Part of: Root gravitropism
Sub-pathways:
- Reactive oxygen species (ROS) homeostasis

Steps (the source gives no order; links and order are inferred where one step's product is used by another):

(1) transport of OsEGT2 from cytosol to nucleus
Equation: Homologues of OsEGT2 [cytosol] → Homologues of OsEGT2 [nucleoplasm]
Where:
  Homologues of OsEGT2 = any of Ma01_g06240, Ma07_g27410, Ma04_g03600
Next: step 2, step 3, step 4, step 5

(2) Interaction between OsEGT2 and OsHMT
Equation: Homologues of OsEGT2 + Ma03_g01180 → OsEGT2-OsHMT
Location: nucleoplasm
Where:
  OsEGT2-OsHMT = complex of Homologues of OsEGT2

(3) Interaction between OsEGT2 and OsGXM
Equation: Homologues of OsEGT2 + Homologues of OsGXM → OsEGT2-OsGXM
Location: nucleoplasm
Where:
  Homologues of OsGXM = any of Ma10_g04280, Ma08_g29650, Ma09_g07740, Ma06_g18860
  OsEGT2-OsGXM = complex of Homologues of OsEGT2, Homologues of OsGXM

(4) Interaction between OsEGT2 and OsOMT in nucleoplasm
Equation: Homologues of OsEGT2 + Homologues of OsOMT → OsEGT2-OsOMT
Location: nucleoplasm
Where:
  Homologues of OsOMT = any of OsOMT (Ma01_g01680), OsOMT (Ma09_g18160), OsOMT (Ma00_g02580), OsOMT (Ma02_g06370), OsOMT (Ma04_g31000), OsOMT (Ma03_g28520), OsOMT (Ma02_g06440), OsOMT (Ma09_g28680), OsOMT (Ma02_g06730), OsOMT (Ma00_g01670), OsOMT (Ma09_g18200), OsOMT (Ma02_g06340), OsOMT (Ma10_g09050), OsOMT (Ma02_g06360), OsOMT (Ma09_g18140), OsOMT (Ma02_g06390), OsOMT (Ma02_g06380), OsOMT (Ma09_g23950), OsOMT (Ma02_g06350), OsOMT (Ma02_g06800), OsOMT (Ma02_g06750), OsOMT (Ma09_g23920), OsOMT (Ma02_g06330)
  OsEGT2-OsOMT = complex of Homologues of OsOMT, Homologues of OsEGT2

(5) Oligomerization of OsEGT2
Equation: 8 Homologues of OsEGT2 → EGT2TF complex
Location: nucleoplasm
Where:
  EGT2TF complex = complex of 8 Homologues of OsEGT2

(6) Interaction between OsEGT2 and OsOMT
Equation: Homologues of OsEGT2 + Homologues of OsOMT → OsEGT2-OsOMT
Location: cytosol

(7) phosphorylation of OsEGT2
Equation: Homologues of OsEGT2 + ATP → ADP + Homologues of OsEGT2-Phosphorylated + H+
Location: cytosol
Catalysed by: Homologues of CPK3 [plasma membrane], obsolete calcium-dependent protein kinase activity
Where:
  Homologues of OsEGT2-Phosphorylated = any of phospho-Ma01_g06240, phospho-Ma07_g27410, phospho-Ma04_g03600
  phospho-Ma01_g06240: with O-phospho-L-serine
  phospho-Ma07_g27410: with O-phospho-L-serine
  phospho-Ma04_g03600: with O-phospho-L-serine
  Homologues of CPK3 = any of CPK3 (Ma08_g02550), CPK3 (Ma04_g19400), CPK3 (Ma08_g17960), CPK3 (Ma05_g31700)

(8) cell wall loosening by expansins
Equation: Cell Wall Martix [plant-type cell wall] → XXXG xyloglucan [Golgi lumen] + (1,4-beta-D-glucan) [plant-type cell wall]
Catalysed by: OsEXPA3 (Ma11_g21280) [extracellular region], structural constituent of cell wall
Where:
  XXXG xyloglucan = XXXG xylogulcan

(9) Expression of OsEGT1
Outputs: Homologues of OsEGT1
Location: nucleoplasm
Where:
  Homologues of OsEGT1 = any of OsEGT1 (Ma10_g20500), OsEGT1 (Ma06_g10610), OsEGT1 (Ma02_g24830), OsEGT1 (Ma02_g24960), OsEGT1 (Ma02_g25150)

Participating genes (sub-pathways included) (56): Ma00_g01670, Ma00_g02580, Ma01_g01680, Ma01_g06240, Ma02_g06330, Ma02_g06340, Ma02_g06350, Ma02_g06360, Ma02_g06370, Ma02_g06380, Ma02_g06390, Ma02_g06440, Ma02_g06730, Ma02_g06750, Ma02_g06800, Ma02_g20650, Ma02_g24830, Ma02_g24960, Ma02_g25150, Ma03_g01180, Ma03_g05770, Ma03_g09610, Ma03_g19080, Ma03_g28520, Ma04_g03600, Ma04_g19400, Ma04_g31000, Ma05_g29360, Ma05_g31700, Ma06_g10610, Ma06_g18860, Ma06_g33550, Ma07_g19040, Ma07_g27410, Ma08_g02550, Ma08_g09720, Ma08_g17960, Ma08_g22100, Ma08_g24400, Ma08_g29650, Ma09_g05320, Ma09_g07740, Ma09_g18140, Ma09_g18160, Ma09_g18200, Ma09_g20440, Ma09_g23920, Ma09_g23950, Ma09_g28680, Ma10_g04280, Ma10_g07820, Ma10_g09050, Ma10_g20500, Ma10_g27120, Ma10_g27140, Ma11_g21280
Oryza sativa Japonica Group genes: CPK13, CPK5, RBOHE, RBOHF